Organism: Zea mays

Ligands in cell-cell communication lists:
A0A1D6MBW0: listed by PlantPhoneDB; from orthologs
A0A3L6ED02: listed by PlantPhoneDB; from orthologs
LOC606424: listed by PlantPhoneDB; from orthologs
TEL1: listed by PlantPhoneDB; from orthologs

Receptor: A0A3L6E645